Organism: Petunia axillaris
Source: MapMan bin assignment (PLAZA 5.0)

Genes assigned to this bin (1):
- Peaxi162Scf00341g00622

MapMan bin: Protein modification > lipidation > glycophosphatidylinositol (GPI) anchor addition > GPI pre-assembly > phosphodiesterase (PIG-O)
Identifier: 18.3.4.1.8
Parent bin: Protein modification > lipidation > glycophosphatidylinositol (GPI) anchor addition > GPI pre-assembly
